Organism: Solanum lycopersicum
Source: MapMan bin assignment (MapMan store resource 539)

Genes assigned to this bin (2):
- LOC101267999 (uncharacterized LOC101267999)
- LOC101247749 (uncharacterized LOC101247749)

MapMan bin: DNA damage response > homologous recombination repair (HR) > repair factor (MDC1)
Identifier: 14.3.3
Parent bin: DNA damage response > homologous recombination repair (HR)
